Methionine biosynthesis in Faecalibacillus intestinalis 14EGH31

Genome GCF_015097455.1 (Erysipelotrichia); 7 of 10 orthologous groups present.

- ThrA, Homoserine dehydrogenase (COG0460; EC 1.1.1.3): Fi14EGH31_RS13225 (WP_200764917.1, 384 aa)
  (1) L-homoserine + NAD(+) = L-aspartate 4-semialdehyde + NADH + H(+). (2) L-homoserine + NADP(+) = L-aspartate 4-semialdehyde + NADPH + H(+)
- MetA, Homoserine O-succinyltransferase (COG1897; EC 2.3.1.46): Fi14EGH31_RS10180 (WP_200764777.1, 314 aa)
  L-homoserine + succinyl-CoA = O-succinyl-L-homoserine + CoA
- MET17, O-acetylhomoserine sulfhydrylase (COG2873; EC 2.5.1.49): Fi14EGH31_RS11685 (WP_117346442.1, 433 aa)
  O-acetyl-L-homoserine + methanethiol = L-methionine + acetate + H(+)
- MetE, Methionine synthase II (cobalamin-independent) (COG0620; EC 2.1.1.14): Fi14EGH31_RS01590 (WP_200765072.1, 367 aa), Fi14EGH31_RS15105 (WP_199664715.1, 370 aa)
  5-methyltetrahydropteroyltri-L-glutamate + L-homocysteine = tetrahydropteroyltri-L-glutamate + L-methionine
- MetH1, Methionine synthase I (cobalamin-dependent), methyltransferase domain (COG0646; EC 2.1.1.13): Fi14EGH31_RS09400 (WP_200764731.1, 782 aa)
  (6S)-5-methyl-5,6,7,8-tetrahydrofolate + L-homocysteine = (6S)-5,6,7,8-tetrahydrofolate + L-methionine
- MetH2, Methionine synthase I, cobalamin-binding domain (COG1410; EC 2.1.1.13): Fi14EGH31_RS09400 (WP_200764731.1, 782 aa)
  (6S)-5-methyl-5,6,7,8-tetrahydrofolate + L-homocysteine = (6S)-5,6,7,8-tetrahydrofolate + L-methionine
- MetK, S-adenosylmethionine synthetase (COG0192; EC 2.5.1.6): Fi14EGH31_RS05675 (WP_117788494.1, 380 aa)
  L-methionine + ATP + H2O = S-adenosyl-L-methionine + phosphate + diphosphate
Not found in this genome: MetC (COG0626), MET2 (COG2021), MetK2 (COG1812)
